Organism: Rhodnius neglectus. Proteins placed by automatic annotation (unreviewed entries).

Member: glycine hydroxymethyltransferase (EC 2.1.2.1). Genes: A0A0P4VRV6
  (6R)-5,10-methylene-5,6,7,8-tetrahydrofolate + glycine + H2O = (6S)-5,6,7,8-tetrahydrofolate + L-serine [RHEA:15481]
Member: methenyltetrahydrofolate cyclohydrolase (EC 3.5.4.9); formate--tetrahydrofolate ligase (EC 6.3.4.3). Genes: A0A0P4VS87
  (6R)-5,10-methenyltetrahydrofolate + H2O = (6R)-10-formyltetrahydrofolate + H(+) [RHEA:23700]
  (6S)-5,6,7,8-tetrahydrofolate + formate + ATP = (6R)-10-formyltetrahydrofolate + ADP + phosphate [RHEA:20221]

Pathway: tetrahydrofolate interconversion (one-carbon metabolism) in Rhodnius neglectus.
